Organism: Coffea canephora
Source: MapMan bin assignment (PLAZA 5.0)

Genes assigned to this bin (2):
- Cc06_g15720
- Cc02_g11050

MapMan bin: Redox homeostasis > thiol-based redox regulation > thioredoxin activities > plastidial thioredoxin (WCRKC)
Identifier: 10.4.3.9
Parent bin: Redox homeostasis > thiol-based redox regulation > thioredoxin activities
